Protein homeostasis > ubiquitin-proteasome system
Panicum hallii, MapMan bin assignment (PLAZA 5.0)

Identifier: 19.2
Parent bin: Protein homeostasis
Child terms with annotated genes: Protein homeostasis > ubiquitin-proteasome system > N-degron pathways (34); Protein homeostasis > ubiquitin-proteasome system > ubiquitin-fold protein conjugation (467); Protein homeostasis > ubiquitin-proteasome system > ubiquitin-fold protein deconjugation (66); Protein homeostasis > ubiquitin-proteasome system > membrane-associated protein degradation (39); Protein homeostasis > ubiquitin-proteasome system > 26S proteasome (58)

Protein homeostasis > ubiquitin-proteasome system > N-degron pathways (34):
Pahal.6G242100 Pahal.9G540600 Pahal.6G242400 Pahal.1G311300 Pahal.9G147500 Pahal.5G473500 Pahal.9G146000 Pahal.9G202900 Pahal.4G072600 Pahal.2G226700 Pahal.3G130000 Pahal.2G298800 Pahal.5G152100 Pahal.8G242800 Pahal.3G496200 Pahal.3G503500 Pahal.3G258600 Pahal.6G023100 Pahal.5G471000 Pahal.4G295600 Pahal.3G298400 Pahal.4G081400 Pahal.1G267200 Pahal.6G000200 Pahal.J043100
Pahal.4G098600 Pahal.5G265200 Pahal.9G490900 Pahal.9G233700 Pahal.5G495350 Pahal.7G330500 Pahal.9G604500 Pahal.3G154900 Pahal.5G502600

Protein homeostasis > ubiquitin-proteasome system > ubiquitin-fold protein conjugation (467):
Pahal.5G078800, Pahal.5G168100, Pahal.3G507800, Pahal.1G260300, Pahal.5G454600, Pahal.5G087600, Pahal.7G343800, Pahal.5G408500, Pahal.3G100800, Pahal.3G120900, Pahal.6G223900, Pahal.3G483401, Pahal.3G136000, Pahal.6G084700, Pahal.2G424400, Pahal.9G059300, Pahal.9G460900, Pahal.6G256900, Pahal.9G423000, Pahal.9G465000, Pahal.2G120800, Pahal.2G453300, Pahal.2G453400, Pahal.1G351500, Pahal.4G162301,
Pahal.7G230600, Pahal.6G043400, Pahal.4G343700, Pahal.1G270966, Pahal.5G034700, Pahal.1G045400, Pahal.1G381800, Pahal.2G409900, Pahal.2G127500, Pahal.6G080500, Pahal.2G310500, Pahal.7G127500, Pahal.2G267700, Pahal.2G361700, Pahal.2G338000, Pahal.7G180600, Pahal.1G107300, Pahal.7G171000, Pahal.1G357700, Pahal.5G482600, Pahal.5G042800, Pahal.5G456000, Pahal.8G254600, Pahal.7G263966, Pahal.9G167400,
Pahal.1G037300, Pahal.3G080500, Pahal.2G212400, Pahal.7G109800, Pahal.3G488200, Pahal.9G514500, Pahal.7G211700, Pahal.3G151000, Pahal.1G279800, Pahal.9G546200, Pahal.3G023500, Pahal.5G122300, Pahal.9G398000, Pahal.4G045500, Pahal.4G271200, Pahal.2G453500, Pahal.4G345800, Pahal.9G032000, Pahal.2G226200, Pahal.2G228400, Pahal.9G037500, Pahal.3G468300, Pahal.2G348000, Pahal.7G201200, Pahal.3G076900,
Pahal.9G561800, Pahal.8G230800, Pahal.2G476400, Pahal.1G275700, Pahal.4G054300, Pahal.3G412700, Pahal.3G413300, Pahal.8G004800, Pahal.2G371300, Pahal.3G217400, Pahal.3G423200, Pahal.1G303750, Pahal.6G011500, Pahal.7G280200, Pahal.9G203800, Pahal.1G276800, Pahal.6G009400, Pahal.3G129300, Pahal.7G259000, Pahal.3G089900, Pahal.5G104400, Pahal.4G123200, Pahal.1G107201, Pahal.3G004000, Pahal.1G354501,
Pahal.5G196800, Pahal.9G398400, Pahal.9G134900, Pahal.9G116450, Pahal.2G365200, Pahal.2G421600, Pahal.3G070600, Pahal.8G254200, Pahal.3G085100, Pahal.5G175100, Pahal.3G131500, Pahal.5G430500, Pahal.3G191700, Pahal.7G143400, Pahal.9G140400, Pahal.4G298900, Pahal.4G140100, Pahal.4G052800, Pahal.3G478400, Pahal.4G086900, Pahal.4G030000, Pahal.2G250001, Pahal.8G006300, Pahal.4G295600, Pahal.2G267200,
Pahal.7G257600, Pahal.1G357500, Pahal.2G146900, Pahal.8G254400, Pahal.9G484900, Pahal.2G374100, Pahal.1G100000, Pahal.5G519300, Pahal.3G502000, Pahal.7G340000, Pahal.6G068600, Pahal.7G264200, Pahal.4G121600, Pahal.6G286500, Pahal.9G162400, Pahal.2G267100, Pahal.4G122000, Pahal.4G314800, Pahal.4G314300, Pahal.9G240400, Pahal.2G404800, Pahal.1G385900, Pahal.9G603000, Pahal.6G173900, Pahal.9G427000,
Pahal.3G397500, Pahal.1G388200, Pahal.2G194500, Pahal.1G045500, Pahal.7G274000, Pahal.2G296900, Pahal.2G422100, Pahal.2G422300, Pahal.8G224100, Pahal.9G558000, Pahal.1G450900, Pahal.3G238600, Pahal.6G248800, Pahal.1G462000, Pahal.2G359100, Pahal.1G106300, Pahal.5G052300, Pahal.6G223500, Pahal.6G233800, Pahal.6G248900, Pahal.1G364700, Pahal.3G206100, Pahal.3G102000, Pahal.4G019400, Pahal.9G235000,
Pahal.4G301000, Pahal.1G252300, Pahal.8G163000, Pahal.4G124400, Pahal.7G212000, Pahal.9G516100, Pahal.1G106700, Pahal.1G380000, Pahal.7G006800, Pahal.7G274250, Pahal.9G056800, Pahal.7G039000, Pahal.4G267600, Pahal.6G201100, Pahal.4G011800, Pahal.9G614500, Pahal.9G374500, Pahal.5G068300, Pahal.4G124201, Pahal.3G230700, Pahal.5G049700, Pahal.3G244700, Pahal.5G411600, Pahal.4G005000, Pahal.1G000100,
Pahal.5G442500, Pahal.9G626600, Pahal.2G296700, Pahal.5G415000, Pahal.6G296900, Pahal.1G292300, Pahal.1G116800, Pahal.3G273400, Pahal.1G036300, Pahal.1G323900, Pahal.1G057100, Pahal.9G638900, Pahal.5G519500, Pahal.5G060100, Pahal.1G063700, Pahal.4G184300, Pahal.9G505200, Pahal.6G239700, Pahal.3G250900, Pahal.9G519700, Pahal.1G382500, Pahal.3G289900, Pahal.2G470300, Pahal.1G135600, Pahal.1G277000,
Pahal.1G427600, Pahal.5G210800, Pahal.5G010200, Pahal.9G536600, Pahal.9G575400, Pahal.4G057000, Pahal.1G391300, Pahal.6G295300, Pahal.1G015600, Pahal.9G135700, Pahal.4G063200, Pahal.6G256800, Pahal.3G131800, Pahal.7G163200, Pahal.9G403000, Pahal.2G436800, Pahal.3G123500, Pahal.3G313900, Pahal.5G496400, Pahal.6G280800, Pahal.9G481900, Pahal.5G201800, Pahal.5G214000, Pahal.1G259000, Pahal.6G251600,
Pahal.1G356500, Pahal.1G348300, Pahal.5G221100, Pahal.7G335200, Pahal.1G132900, Pahal.2G209600, Pahal.9G401000, Pahal.6G220800, Pahal.9G233700, Pahal.1G105600, Pahal.6G122300, Pahal.9G576500, Pahal.9G133900, Pahal.3G181100, Pahal.9G161800, Pahal.2G450600, Pahal.9G162300, Pahal.1G268700, Pahal.8G011100, Pahal.9G529400, Pahal.3G092400, Pahal.4G302600, Pahal.3G456100, Pahal.5G219600, Pahal.1G040500,
Pahal.5G535700, Pahal.3G233800, Pahal.9G425200, Pahal.9G586100, Pahal.2G476500, Pahal.1G104000, Pahal.9G545300, Pahal.1G119900, Pahal.1G354900, Pahal.1G461300, Pahal.3G182600, Pahal.2G422200, Pahal.2G180500, Pahal.7G314800, Pahal.4G321600, Pahal.8G104100, Pahal.1G106800, Pahal.7G315100, Pahal.5G335800, Pahal.4G266200, Pahal.2G275000, Pahal.3G005500, Pahal.6G195800, Pahal.2G262600, Pahal.2G471400,
Pahal.1G270900, Pahal.2G381800, Pahal.5G020900, Pahal.2G267800, Pahal.8G002600, Pahal.4G261200, Pahal.4G035400, Pahal.1G276900, Pahal.7G171200, Pahal.9G200700, Pahal.5G396500, Pahal.1G023400, Pahal.3G247600, Pahal.7G151100, Pahal.4G065400, Pahal.5G143600, Pahal.4G296100, Pahal.4G139000, Pahal.3G174600, Pahal.9G060000, Pahal.7G270900, Pahal.6G223800, Pahal.6G003200, Pahal.1G241200, Pahal.8G027100,
Pahal.5G119800, Pahal.2G253800, Pahal.2G498900, Pahal.9G442300, Pahal.2G097500, Pahal.2G345600, Pahal.9G473300, Pahal.7G258700, Pahal.2G350700, Pahal.3G292700, Pahal.2G001500, Pahal.9G604500, Pahal.4G056500, Pahal.4G121300, Pahal.6G025300, Pahal.4G010600, Pahal.5G059600, Pahal.4G121900, Pahal.1G379400, Pahal.9G212600, Pahal.3G358600, Pahal.3G027100, Pahal.1G346100, Pahal.2G274900, Pahal.5G109400,
Pahal.6G307000, Pahal.1G414200, Pahal.3G180300, Pahal.2G031100, Pahal.9G514000, Pahal.1G366400, Pahal.4G267500, Pahal.7G145700, Pahal.7G272000, Pahal.2G453200, Pahal.1G403100, Pahal.7G345300, Pahal.5G050400, Pahal.3G317800, Pahal.5G117000, Pahal.9G560800, Pahal.3G501600, Pahal.9G584300, Pahal.7G169150, Pahal.9G547100, Pahal.9G412300, Pahal.3G154800, Pahal.3G102100, Pahal.9G160700, Pahal.4G313200,
Pahal.4G359700, Pahal.9G473200, Pahal.2G036700, Pahal.5G154401, Pahal.7G197900, Pahal.4G122800, Pahal.3G241100, Pahal.3G037000, Pahal.2G247100, Pahal.9G500700, Pahal.1G001400, Pahal.4G013500, Pahal.7G330600, Pahal.7G330100, Pahal.5G146200, Pahal.5G501700, Pahal.8G159000, Pahal.3G002100, Pahal.3G314000, Pahal.8G264900, Pahal.1G314900, Pahal.3G309700, Pahal.2G074300, Pahal.1G426000, Pahal.8G251200,
Pahal.7G322300, Pahal.3G119000, Pahal.1G262100, Pahal.2G430300, Pahal.4G056700, Pahal.5G112100, Pahal.4G029400, Pahal.9G490900, Pahal.3G267400, Pahal.9G316200, Pahal.5G096400, Pahal.3G010266, Pahal.1G405200, Pahal.4G121000, Pahal.7G193600, Pahal.5G255900, Pahal.6G256700, Pahal.1G398100, Pahal.3G205900, Pahal.5G054800, Pahal.1G117200, Pahal.2G103000, Pahal.5G004700, Pahal.9G057000, Pahal.2G368500,
Pahal.3G227900, Pahal.9G528000, Pahal.5G519600, Pahal.1G191400, Pahal.9G422900, Pahal.2G250300, Pahal.6G048200, Pahal.5G066500, Pahal.7G264300, Pahal.5G353000, Pahal.5G082000, Pahal.1G427500, Pahal.9G518900, Pahal.6G288000, Pahal.2G287700, Pahal.3G235500, Pahal.4G162600, Pahal.9G366200, Pahal.3G138500, Pahal.3G483900, Pahal.1G276000, Pahal.7G267500, Pahal.6G095100, Pahal.2G477800, Pahal.3G007800,
Pahal.1G356401, Pahal.3G189500, Pahal.4G274600, Pahal.4G177100, Pahal.3G511900, Pahal.5G250600, Pahal.4G359900, Pahal.2G036800, Pahal.5G011500, Pahal.4G041600, Pahal.4G138900, Pahal.9G240700, Pahal.3G097500, Pahal.1G010300, Pahal.5G122600, Pahal.1G049000, Pahal.3G511300

Protein homeostasis > ubiquitin-proteasome system > ubiquitin-fold protein deconjugation (66):
- Pahal.5G093100
- Pahal.7G172900
- Pahal.6G251800
- Pahal.1G047300
- Pahal.3G502600
- Pahal.5G054900
- Pahal.2G034000
- Pahal.9G573500
- Pahal.5G167100
- Pahal.2G482400
- Pahal.9G308700
- Pahal.9G520500
- Pahal.3G367400
- Pahal.6G258500
- Pahal.1G452800
- Pahal.9G002500
- Pahal.7G329700
- Pahal.4G247700
- Pahal.3G491300
- Pahal.3G430700
- Pahal.8G157000
- Pahal.5G284200
- Pahal.8G109400
- Pahal.4G060800
- Pahal.1G430300
- Pahal.9G606400
- Pahal.2G477500
- Pahal.5G410100
- Pahal.1G443400
- Pahal.9G042300
- Pahal.9G470400
- Pahal.2G031500
- Pahal.5G355000
- Pahal.5G142300
- Pahal.9G571000
- Pahal.9G222900
- Pahal.6G017500
- Pahal.6G282800
- Pahal.4G301300
- Pahal.7G141100
- Pahal.9G241900
- Pahal.1G277800
- Pahal.2G294600
- Pahal.7G314500
- Pahal.2G312500
- Pahal.2G377100
- Pahal.7G320000
- Pahal.7G149600
- Pahal.7G241100
- Pahal.1G331800
- Pahal.1G449700
- Pahal.9G631600
- Pahal.6G274600
- Pahal.7G332400
- Pahal.9G567000
- Pahal.4G050000
- Pahal.3G035500
- Pahal.2G323200
- Pahal.5G085600
- Pahal.6G272100
- Pahal.1G103700
- Pahal.7G134000
- Pahal.1G050000
- Pahal.6G306200
- Pahal.6G238600
- Pahal.3G432500

Protein homeostasis > ubiquitin-proteasome system > membrane-associated protein degradation (39):
- Pahal.1G060700
- Pahal.1G062700
- Pahal.1G075300
- Pahal.1G281600
- Pahal.2G017000
- Pahal.2G259600
- Pahal.2G378800
- Pahal.2G470300
- Pahal.3G051500
- Pahal.3G143500
- Pahal.3G217200
- Pahal.3G250900
- Pahal.4G069100
- Pahal.4G075000
- Pahal.4G222900
- Pahal.4G281300
- Pahal.4G354200
- Pahal.5G096400
- Pahal.5G344900
- Pahal.5G372500
- Pahal.5G471300
- Pahal.6G193900
- Pahal.6G207100
- Pahal.6G282800
- Pahal.7G181100
- Pahal.7G195900
- Pahal.7G207300
- Pahal.7G262400
- Pahal.7G283500
- Pahal.9G007800
- Pahal.9G089500
- Pahal.9G236400
- Pahal.9G399500
- Pahal.9G413300
- Pahal.9G422700
- Pahal.9G525500
- Pahal.9G602000
- Pahal.9G609100
- Pahal.9G617600

Protein homeostasis > ubiquitin-proteasome system > 26S proteasome (58):
Pahal.1G206300 Pahal.7G195700 Pahal.9G498400 Pahal.4G296200 Pahal.7G325500 Pahal.5G504800 Pahal.9G367600 Pahal.2G247600 Pahal.1G080700 Pahal.9G341500 Pahal.2G330700 Pahal.6G072500 Pahal.5G419400 Pahal.1G435600 Pahal.9G582600 Pahal.3G152400 Pahal.9G009200 Pahal.6G069200 Pahal.3G491500 Pahal.3G034700 Pahal.2G402700 Pahal.7G284800 Pahal.7G163700 Pahal.4G333400 Pahal.9G062500
Pahal.9G127800 Pahal.4G228900 Pahal.2G350200 Pahal.9G156800 Pahal.5G118200 Pahal.4G087800 Pahal.1G063100 Pahal.4G071000 Pahal.9G342200 Pahal.4G312700 Pahal.9G535100 Pahal.1G034000 Pahal.1G009200 Pahal.6G296700 Pahal.1G319600 Pahal.3G277700 Pahal.1G423800 Pahal.1G027100 Pahal.2G324000 Pahal.6G275200 Pahal.9G445200 Pahal.7G287600 Pahal.2G347100 Pahal.8G232700 Pahal.4G322300
Pahal.2G498400 Pahal.7G275400 Pahal.1G076700 Pahal.4G093500 Pahal.4G309500 Pahal.1G294100 Pahal.5G058600 Pahal.6G295900
